Pathway: DNA replication - Nissabacter sp. SGAir0207
KEGG pathway nig03030
Organism: Nissabacter sp. SGAir0207 (Prokaryotes > Bacteria > Enterobacteria > Nissabacter)
Derived from the reference map by orthology, which does not show that the pathway is active here.
Class: Genetic Information Processing > Replication and repair

[Genes]
- C1N62_09750: DNA polymerase III subunit theta [K02345; EC 2.7.7.7]
- C1N62_22595: DNA polymerase III subunit theta [K02345; EC 2.7.7.7]
- C1N62_03560: DNA polymerase III subunit epsilon [K02342; EC 2.7.7.7]
- C1N62_03395: DNA polymerase III subunit alpha [K02337; EC 2.7.7.7]
- C1N62_12615: DNA polymerase III subunit gamma/tau [K02343; EC 2.7.7.7]
- C1N62_10125: DNA polymerase III subunit delta' [K02341; EC 2.7.7.7]
- C1N62_12170: DNA polymerase III subunit delta [K02340; EC 2.7.7.7]
- C1N62_14800: DNA polymerase III subunit psi [K02344; EC 2.7.7.7]
- C1N62_15040: DNA polymerase III subunit chi [K02339; EC 2.7.7.7]
- C1N62_00010: DNA polymerase III subunit beta [K02338; EC 2.7.7.7]
- C1N62_15725: replicative DNA helicase [K02314; EC 5.6.2.3]
- C1N62_02305: DNA primase [K02316; EC 2.7.7.101]
- C1N62_15680: ssDNA-binding protein [K03111]
- C1N62_21200: single-stranded DNA-binding protein [K03111]
- C1N62_21225: single-stranded DNA-binding protein [K03111]
- C1N62_03555: ribonuclease HI [K03469; EC 3.1.26.4]
- C1N62_03390: ribonuclease HII [K03470; EC 3.1.26.4]
- C1N62_17305: DNA polymerase I [K02335; EC 2.7.7.7]
- C1N62_17200: NAD-dependent DNA ligase LigB [K01972; EC 6.5.1.2]
- ligA (C1N62_04485): DNA ligase [K01972; EC 6.5.1.2]
